# mRNA surveillance pathway - Alternaria alternata
KEGG pathway aalt03015
Organism: Alternaria alternata (Eukaryotes > Fungi > Ascomycetes > Dothideomycetes)
Derived from the reference map by orthology, which does not show that the pathway is active here.
Class: Genetic Information Processing > Translation

Interactions and regulation (reference wiring, genes placed by orthology)
CC77DRAFT_1021299 [NCBP1] binds CC77DRAFT_733946 [NCBP2].
CC77DRAFT_1020749 [CLP1] binds CC77DRAFT_252412 [PCF11].
The complex of CC77DRAFT_968008 [FIP1L1] + CC77DRAFT_1022105 [CPSF3] + CC77DRAFT_1023628 [CPSF2] + CC77DRAFT_1094137 [CPSF1] + CC77DRAFT_972171 [CPSF4] binds the complex of CC77DRAFT_978475 [PFS2] + CC77DRAFT_707359 [WDR82] + CC77DRAFT_493669 [MPE1] + CC77DRAFT_1036229 [PPP1C]/CC77DRAFT_1056408 [PPP1C].
CC77DRAFT_1094070 [SYMPK] binds the complex of CC77DRAFT_1023632 [CSTF2] + CC77DRAFT_1016863 [CSTF3].
CC77DRAFT_1018517 [MSI] binds CC77DRAFT_1061472 [PABPC].
CC77DRAFT_1009486 [ETF1] binds CC77DRAFT_1072130 [UPF2].
CC77DRAFT_1072130 [UPF2] binds CC77DRAFT_967119 [ERF3].
CC77DRAFT_967119 [ERF3] binds CC77DRAFT_1061472 [PABPC].
CC77DRAFT_1022266 [HBS1] binds CC77DRAFT_283425 [PELO].

Genes
CC77DRAFT_1021299: cap binding protein [K12882]
CC77DRAFT_733946: nuclear cap-binding protein subunit 2 [K12883]
CC77DRAFT_935936: RNA-binding domain-containing protein [K12876]
CC77DRAFT_1067556: Mago nashi protein [K12877]
CC77DRAFT_1018631: ATP-dependent RNA helicase fal1 [K13025; EC 5.6.2.7]
CC77DRAFT_1032573: hypothetical protein [K14324]
CC77DRAFT_1093697: hypothetical protein [K12881]
CC77DRAFT_942416: ATP-dependent RNA helicase DBP5 [K18655; EC 5.6.2.7]
CC77DRAFT_1019098: hypothetical protein [K18723]
CC77DRAFT_1065592: hypothetical protein [K14284]
CC77DRAFT_980139: ATP-dependent RNA helicase-like protein sub2 [K12812; EC 5.6.2.7]
CC77DRAFT_358962: hypothetical protein [K14294]
CC77DRAFT_1065571: PWI domain-containing protein [K13171]
CC77DRAFT_178596: guanine-N(7)-methyltransferase [K00565; EC 2.1.1.56]
CC77DRAFT_1051898: RNA-binding domain-containing protein [K14396]
CC77DRAFT_948979: cleavage and polyadenylation specificity factor, 25 kDa subunit [K14397]
CC77DRAFT_939794: Poly(A) polymerase [K14376; EC 2.7.7.19]
CC77DRAFT_1020749: mRNA cleavage and polyadenylation factor IA/II complex [K14399; EC 2.7.1.78]
CC77DRAFT_252412: hypothetical protein [K14400]
CC77DRAFT_1094137: hypothetical protein [K14401]
CC77DRAFT_1023628: hypothetical protein [K14402]
CC77DRAFT_1022105: endoribonuclease YSH1 [K14403; EC 3.1.27.-]
CC77DRAFT_972171: hypothetical protein [K14404]
CC77DRAFT_968008: hypothetical protein [K14405]
CC77DRAFT_493669: DWNN-domain-containing protein [K15541]
CC77DRAFT_978475: WD40 repeat-like protein [K15542]
CC77DRAFT_707359: WD repeat-containing protein 82 [K14962]
CC77DRAFT_1036229: Metallo-dependent phosphatase [K06269; EC 3.1.3.16]
CC77DRAFT_1056408: Metallo-dependent phosphatase [K06269; EC 3.1.3.16]
CC77DRAFT_941169: RNA polymerase II subunit
CC77DRAFT_1023632: hypothetical protein [K14407]
CC77DRAFT_1016863: mRNA 3'-end-processing protein rna-14 [K14408]
CC77DRAFT_1094070: hypothetical protein [K06100]
CC77DRAFT_1018517: RNA-binding domain-containing protein [K14411]
CC77DRAFT_1061472: polyadenylate binding protein [K13126]
CC77DRAFT_1009486: peptide chain release factor eRF/aRF subunit 1 [K03265]
CC77DRAFT_967119: hypothetical protein [K03267]
CC77DRAFT_1072130: ARM repeat-containing protein [K14327]
CC77DRAFT_1020592: serine/threonine-protein phosphatase PP2A catalytic subunit [K04382; EC 3.1.3.16]
CC77DRAFT_1018151: protein phosphatase PP2A regulatory subunit
CC77DRAFT_1000201: protein phosphatase 2A regulatory subunit PR55 [K04354]
CC77DRAFT_930984: protein phosphatase 2A regulatory
CC77DRAFT_1022266: hypothetical protein [K14416]
CC77DRAFT_283425: hypothetical protein [K06965]
